Organism: Arabidopsis thaliana
Source: MapMan bin assignment (MapMan store resource 532)

Genes assigned to this bin (1):
- AT4G31270 (sequence-specific DNA binding transcription factor)

MapMan bin: Chromatin organisation > DNA methylation > ROS1-mediated DNA demethylation > ROS1-recruitment complex > transposon-derived factor HDP2
Identifier: 12.5.3.2.5
Parent bin: Chromatin organisation > DNA methylation > ROS1-mediated DNA demethylation > ROS1-recruitment complex
